EMBL GEMs Mycobacterium bacteremicum DSM 45578: Pentose phosphate pathway
Organism: Mycobacterium bacteremicum DSM 45578
8 reactions and 12 genes.
The model file names no subsystems; reactions are grouped by the subsystem or pathway that their identifiers have in BiGG, VMH, KEGG or MetaCyc, so a group may be only a fragment of its pathway.

1. Glucose 6-phosphate dehydrogenase, EC 1.1.1.49
   D-Glucose 6-phosphate + Nicotinamide adenine dinucleotide phosphate <-> 6-phospho-D-glucono-1,5-lactone + H+ + Nicotinamide adenine dinucleotide phosphate - reduced  (cytosol)
   Genes: WP_083054467.1 or WP_083056526.1

2. 6-phosphogluconolactonase, EC 3.1.1.31
   6-phospho-D-glucono-1,5-lactone + H2O -> 6-Phospho-D-gluconate + H+  (cytosol)
   Genes: WP_083054463.1

3. Phosphogluconate dehydrogenase, EC 1.1.1.44
   6-Phospho-D-gluconate + Nicotinamide adenine dinucleotide phosphate -> CO2 + Nicotinamide adenine dinucleotide phosphate - reduced + D-Ribulose 5-phosphate  (cytosol)
   Genes: WP_083060684.1 or WP_083061353.1

4. Ribulose 5-phosphate 3-epimerase, EC 5.1.3.1
   D-Ribulose 5-phosphate <-> D-Xylulose 5-phosphate  (cytosol)
   Genes: WP_083061651.1

5. Transketolase, EC 2.2.1.1
   Alpha-D-Ribose 5-phosphate + D-Xylulose 5-phosphate <-> Glyceraldehyde 3-phosphate + Sedoheptulose 7-phosphate  (cytosol)
   Genes: WP_083054471.1 or (WP_083056320.1 and WP_083056322.1)

6. Transaldolase, EC 2.2.1.2
   Glyceraldehyde 3-phosphate + Sedoheptulose 7-phosphate <-> D-Erythrose 4-phosphate + D-Fructose 6-phosphate  (cytosol)
   Genes: WP_083054469.1

7. Transketolase, EC 2.2.1.1
   D-Erythrose 4-phosphate + D-Xylulose 5-phosphate <-> D-Fructose 6-phosphate + Glyceraldehyde 3-phosphate  (cytosol)
   Genes: WP_083054471.1 or (WP_083056320.1 and WP_083056322.1)

8. Ribose-5-phosphate isomerase, EC 5.3.1.6
   Alpha-D-Ribose 5-phosphate <-> D-Ribulose 5-phosphate  (cytosol)
   Genes: WP_083056330.1 or WP_083057905.1

Genes: WP_083054467.1, WP_083056526.1, WP_083060684.1, WP_083061353.1, WP_083054463.1, WP_083061651.1, WP_083056330.1, WP_083057905.1, WP_083054469.1, WP_083054471.1, WP_083056320.1, WP_083056322.1